Organism: Brachypodium distachyon
Source: MapMan bin assignment (PLAZA 5.0)

Genes assigned to this bin (1):
- LOC100830500 (integrator complex subunit 9 homolog)

MapMan bin: RNA processing > RNA 3'-end processing > snRNA maturation > DSP snRNA processing complex > component DSP4
Identifier: 16.3.2.1.4
Parent bin: RNA processing > RNA 3'-end processing > snRNA maturation > DSP snRNA processing complex
